Slitrk4
Organism: Rattus norvegicus (translated from human by orthology)
Evidence: text mining, prediction, high-throughput screens or automatic expansion of pathway diagrams; not curated as such by hand
Identifier: A0A8I6AET5

Text-mined or predicted regulation:
1. Transcription factors without a cited paper, each regulates transcription of Slitrk4: A0A8I5ZMQ8, A6IHU9 [PAZAR, DoRothEA confidence D]; Hes1 [ReMap, DoRothEA confidence D]